# Glycerophospholipid metabolism - Dolosigranulum savutiense
KEGG pathway dst00564
Organism: Dolosigranulum savutiense (Prokaryotes > Bacteria > Bacilli > Dolosigranulum)
Derived from the reference map by orthology, which does not show that the pathway is active here.
Only part of this genome's gene assignments is listed here.
Class: Metabolism > Lipid metabolism

## Reactions
sn-Glycerol 3-phosphate <=> Glycerone phosphate. sn-Glycerol 3-phosphate + Oxygen <=> Glycerone phosphate + Hydrogen peroxide (R00846, EC 1.1.3.21). Catalysed by alpha-glycerophosphate oxidase: glpO (VUQ06_01545).
sn-Glycerol 3-phosphate => 1-Acyl-sn-glycerol 3-phosphate. Acyl phosphate + sn-Glycerol 3-phosphate <=> 1-Acyl-sn-glycerol 3-phosphate + Orthophosphate (R12241, EC 2.3.1.275). Catalysed by acyl phosphate:glycerol-3-phosphate acyltransferase: plsY (VUQ06_08775).
CDP-diacylglycerol => Phosphatidylglycerophosphate. CDP-diacylglycerol + sn-Glycerol 3-phosphate <=> CMP + Phosphatidylglycerophosphate (R01801, EC 2.7.8.5). Catalysed by CDP-diacylglycerol---glycerol-3-phosphate 3-phosphatidyltransferase: pgsA (VUQ06_01330).
Phosphatidylglycerol => Cardiolipin. 2 Phosphatidylglycerol <=> Cardiolipin + Glycerol (R07390, EC 2.7.8.-). Catalysed by cardiolipin synthase A/B: cls (VUQ06_00680).
